Homologous recombination - Bifidobacterium pullorum subsp. gallinarum
KEGG pathway bgx03440
Organism: Bifidobacterium pullorum subsp. gallinarum (Prokaryotes > Bacteria > Actinomycetota > Bifidobacterium)
Genes are placed on KEGG's reference pathway by orthology. The organism may not use every step.
Class: Genetic Information Processing > Replication and repair

[Genes]
  ESN35_01515: single-stranded DNA-binding protein [K03111]
  ESN35_03130: single-stranded DNA-binding protein [K03111]
  ESN35_06810: single-stranded DNA-binding protein [K03111]
  ESN35_08135: single-stranded DNA-binding protein [K03111]
  recF (ESN35_00280): DNA replication and repair protein RecF [K03629]
  recO (ESN35_02780): DNA repair protein RecO [K03584]
  recR (ESN35_09960): recombination protein RecR [K06187]
  recA (ESN35_03830): recombinase RecA [K03553]
  ruvA (ESN35_05440): Holliday junction branch migration protein RuvA [K03550]
  ruvB (ESN35_05445): Holliday junction branch migration DNA helicase RuvB [K03551; EC 5.6.2.4]
  ruvC (ESN35_05435): crossover junction endodeoxyribonuclease RuvC [K01159; EC 3.1.21.10]
  ESN35_00145: DNA-binding protein [K03655; EC 5.6.2.4]
  ESN35_00570: AAA family ATPase [K03655; EC 5.6.2.4]
  ESN35_01270: AAA family ATPase [K03655; EC 5.6.2.4]
  ESN35_07325: ATP-binding protein [K03655; EC 5.6.2.4]
  ESN35_07845: Crp/Fnr family transcriptional regulator [K03655; EC 5.6.2.4]
  ESN35_09640: ATP-dependent DNA helicase RecG [K03655; EC 5.6.2.4]
  ESN35_02875: DNA polymerase III subunit alpha [K02337; EC 2.7.7.7]
  ESN35_00285: DNA polymerase III subunit beta [K02338; EC 2.7.7.7]
  dnaX (ESN35_09965): DNA polymerase III subunit gamma/tau [K02343; EC 2.7.7.7]
  holA (ESN35_06240): DNA polymerase III subunit delta [K02340; EC 2.7.7.7]
  ESN35_09815: DNA polymerase III subunit delta' [K02341; EC 2.7.7.7]
  ESN35_03555: DNA polymerase III subunit epsilon [K02342; EC 2.7.7.7]
  ESN35_07640: primosomal protein N' [K04066; EC 5.6.2.4]
